XMP biosynthesis via de novo pathway in Mycobacterium palustre

Class: Purine metabolism. Proteins placed by automatic annotation (unreviewed entries).

Sub-pathway: XMP from IMP
Step 1 of 1: IMP dehydrogenase (EC 1.1.1.205). Genes: guaB (AWC19_12990, A0A1X1ZHF9)
  IMP + NAD(+) + H2O = XMP + NADH + H(+) [RHEA:11708]
